Organism: Thermolongibacillus altinsuensis. Proteins placed by automatic annotation (unreviewed entries).

Sub-pathway: CDP-diacylglycerol from sn-glycerol 3-phosphate
Step 3 of 3: phosphatidate cytidylyltransferase (EC 2.7.7.41). Genes: EDD69_105207 (A0A4R1QHE0)
  a 1,2-diacyl-sn-glycero-3-phosphate + CTP + H(+) = a CDP-1,2-diacyl-sn-glycerol + diphosphate [RHEA:16229]

Pathway: CDP-diacylglycerol biosynthesis (phospholipid metabolism) in Thermolongibacillus altinsuensis.
